PpGpp biosynthesis in Streptomyces spectabilis

Class: Purine metabolism. Proteins placed by automatic annotation (unreviewed entries).

Sub-pathway: ppGpp from GTP
Step 1 of 2: GTP diphosphokinase (EC 2.7.6.5). Genes: FHS40_004914 (A0A5P2X544)
  GTP + ATP = guanosine 3'-diphosphate 5'-triphosphate + AMP [RHEA:22088]
